MapMan bin: Protein biosynthesis > ribosome biogenesis > rRNA biosynthesis > post-transcriptional rRNA modification > methylation > C/D small nucleolar ribonucleoprotein (snoRNP) rRNA methylation complex > snoRNP scaffold component Nop56
Species: Schrenkiella parvula
Database: MapMan bin assignment (PLAZA 5.0)
Identifier: 17.1.1.2.1.5.2
Parent bin: Protein biosynthesis > ribosome biogenesis > rRNA biosynthesis > post-transcriptional rRNA modification > methylation > C/D small nucleolar ribonucleoprotein (snoRNP) rRNA methylation complex

Genes assigned to this bin (3):
- Sp3g11000
- Sp1g41760
- Sp2g17860
